# SECTM1
Organism: Macaca mulatta

Receptors in cell-cell communication lists:
CD7: listed by ConnectomeDB2025; inferred from the human pair; PMID 10652336, 24157461, 24211252
TNFRSF18: listed by ConnectomeDB2025; inferred from the human pair; PMID 32769121